L-arabinose degradation via L-ribulose in Anaerocolumna cellulosilytica

Class: Carbohydrate degradation. Proteins placed by automatic annotation (unreviewed entries).

Sub-pathway: D-xylulose 5-phosphate from L-arabinose (bacterial route)
Step 1 of 3: L-arabinose isomerase (EC 5.3.1.4). Genes: araA (acsn021_45080, A0A6S6R6F4)
  beta-L-arabinopyranose = L-ribulose [RHEA:14821]
Step 2 of 3: ribulokinase (EC 2.7.1.16). Genes: araB (acsn021_45070, A0A6S6RDP7)
  D-ribulose + ATP = D-ribulose 5-phosphate + ADP + H(+) [RHEA:17601]
  L-ribulose + ATP = L-ribulose 5-phosphate + ADP + H(+) [RHEA:22072]
